# Butanoate metabolism - Psychrobacillus psychrodurans
KEGG pathway ppsn00650
Organism: Psychrobacillus psychrodurans (Prokaryotes > Bacteria > Bacilli > Psychrobacillus)
Projected from a reference pathway through KEGG orthologs, so not all of it need apply to this organism.
Class: Metabolism > Carbohydrate metabolism

Ketone body biosynthesis, acetyl-CoA => acetoacetate/3-hydroxybutyrate/acetone (module M00088, partly present)
(1) Acetyl-CoA <=> Acetoacetyl-CoA. 2 Acetyl-CoA <=> CoA + Acetoacetyl-CoA (R00238, EC 2.3.1.9). Catalysed by acetyl-CoA C-acetyltransferase: ACQCPR_03370, ACQCPR_04190, ACQCPR_07505.
(2) Acetoacetyl-CoA + Acetyl-CoA => (S)-3-Hydroxy-3-methylglutaryl-CoA. Reaction R01978. No gene is listed for this step.
(3) (S)-3-Hydroxy-3-methylglutaryl-CoA => Acetoacetate + Acetyl-CoA. (S)-3-Hydroxy-3-methylglutaryl-CoA <=> Acetyl-CoA + Acetoacetate (R01360, EC 4.1.3.4). Catalysed by hydroxymethylglutaryl-CoA lyase: ACQCPR_02655, ACQCPR_07500.
(4) Acetoacetate <=> (R)-3-Hydroxybutanoate. (R)-3-Hydroxybutanoate + NAD+ <=> Acetoacetate + NADH + H+ (R01361, EC 1.1.1.30). Catalysed by 3-hydroxybutyrate dehydrogenase: ACQCPR_12705.
(5) From the product of step 3: Acetoacetate => Acetone. Reaction R01366. No gene is listed for this step.

Further reactions
  Acetoacetate <=> Acetoacetyl-CoA. Succinyl-CoA + Acetoacetate <=> Succinate + Acetoacetyl-CoA (R00410, EC 2.8.3.5). Catalysed by 3-oxoacid CoA-transferase subunit A: ACQCPR_12700; 3-oxoacid CoA-transferase subunit B: ACQCPR_12695.
  Succinate <=> Fumarate. Quinone + Succinate <=> Hydroquinone + Fumarate (R02164, EC 1.3.5.1). Catalysed by succinate dehydrogenase flavoprotein subunit: sdhA (ACQCPR_11935); succinate dehydrogenase iron-sulfur subunit: sdhB (ACQCPR_11930); succinate dehydrogenase cytochrome b subunit: ACQCPR_11940.
  Pyruvate => (S)-2-Acetolactate. (S)-2-Acetolactate + CO2 <=> 2 Pyruvate (R00226, EC 2.2.1.6). Catalysed by acetolactate synthase I/II/III large subunit: ACQCPR_04045, ilvB (ACQCPR_04915); acetolactate synthase I/III small subunit: ilvN (ACQCPR_04920).
  Pyruvate => Acetyl-CoA. 2 Reduced ferredoxin + Acetyl-CoA + CO2 + 2 H+ <=> 2 Oxidized ferredoxin + Pyruvate + CoA (R01196, EC 1.2.7.11). Catalysed by 2-oxoglutarate/2-oxoacid ferredoxin oxidoreductase subunit alpha: ACQCPR_06840; 2-oxoglutarate/2-oxoacid ferredoxin oxidoreductase subunit beta: ACQCPR_06845.
  Butanoyl-CoA => Crotonoyl-CoA. Butanoyl-CoA + FAD <=> FADH2 + Crotonoyl-CoA (R01175, EC 1.3.8.1). Catalysed by butyryl-CoA dehydrogenase: ACQCPR_03385.
  Crotonoyl-CoA <=> (S)-3-Hydroxybutanoyl-CoA. (S)-3-Hydroxybutanoyl-CoA <=> Crotonoyl-CoA + H2O (R03026, EC 4.2.1.150). Catalysed by short-chain-enoyl-CoA hydratase: ACQCPR_14555.
  (S)-3-Hydroxybutanoyl-CoA <=> Acetoacetyl-CoA. (S)-3-Hydroxybutanoyl-CoA + NAD+ <=> Acetoacetyl-CoA + NADH + H+ (R01975, EC 1.1.1.35). Catalysed by 3-hydroxyacyl-CoA dehydrogenase: ACQCPR_13630.
  (S)-3-Hydroxybutanoyl-CoA <=> Acetoacetyl-CoA. (S)-3-Hydroxybutanoyl-CoA + NADP+ <=> Acetoacetyl-CoA + NADPH + H+ (R01976, EC 1.1.1.157). Catalysed by 3-hydroxybutyryl-CoA dehydrogenase: ACQCPR_03375, ACQCPR_06895.
  Succinyl-CoA <=> Succinate. Succinyl-CoA + Acetate <=> Acetyl-CoA + Succinate (R10343, EC 2.8.3.18). Catalysed by succinyl-CoA:acetate CoA-transferase: ACQCPR_19465.
